L-arabinose degradation via L-ribulose in Ligilactobacillus salitolerans

Class: Carbohydrate degradation. Proteins placed by automatic annotation (unreviewed entries).

Sub-pathway: D-xylulose 5-phosphate from L-arabinose (bacterial route)
Step 1 of 3: L-arabinose isomerase (EC 5.3.1.4). Genes: araA (LFYK43_01410, A0A401IQ77)
  beta-L-arabinopyranose = L-ribulose [RHEA:14821]
